Ligand: A0A3L6EHF9
Organism: Zea mays

Receptors in cell-cell communication lists:
1. A0A317YKA7: listed by PlantPhoneDB; from orthologs
2. A0A3L6DW34: listed by PlantPhoneDB; from orthologs
3. A0A3L6EMP2: listed by PlantPhoneDB; from orthologs
4. B6U4I3: listed by PlantPhoneDB; from orthologs
5. LOC100274698: listed by PlantPhoneDB; from orthologs
6. LOC100285405: listed by PlantPhoneDB; from orthologs